MapMan bin: Lipid metabolism > fatty acid biosynthesis > acetyl-CoA carboxylation > polymeric acetyl-CoA carboxylase complex > carboxyltransferase subunit alpha
Species: Brassica rapa
Database: MapMan bin assignment (PLAZA 5.0)
Identifier: 5.1.3.2.1
Parent bin: Lipid metabolism > fatty acid biosynthesis > acetyl-CoA carboxylation > polymeric acetyl-CoA carboxylase complex

Genes assigned to this bin (2):
- BraA05t19762Z
- BraA03t11342Z
